Gut microbiome atlas model msp_0672: Phenylalanine, tyrosine and tryptophan biosynthesis
Organism: unclassified Opitutae (metagenomic species pangenome msp_0672)
20 reactions.
The model file names no subsystems; reactions are grouped by the subsystem or pathway that their identifiers have in BiGG, VMH, KEGG or MetaCyc, so a group may be only a fragment of its pathway.

reaction | equation | compartment | EC | gene rule | PMID
rxn00474: L-Serine hydro-lyase (adding indoleglycerol-phosphate) | L-Serine + indol => H2O + L-Tryptophan | cytosol | 4.2.1.20 | - | -
rxn00490: L-Arogenate hydro-lyase (decarboxylating) | H+ + Pretyrosine => H2O + CO2 + L-Phenylalanine | cytosol | 4.2.1.51, 4.2.1.91 | - | -
rxn00525: L-arogenate:NAD+ oxidoreductase | NAD + Pretyrosine => NADH + CO2 + L-Tyrosine | cytosol | 1.3.1.43, 1.3.1.79 | - | -
rxn01332: Phosphoenolpyruvate:D-erythrose-4-phosphate | H2O + Phosphoenolpyruvate + D-Erythrose4-phosphate => Phosphate + H+ + DAHP | cytosol | 2.5.1.54, 4.1.2.15 | - | -
rxn02212: 2-Dehydro-3-deoxy-D-arabino-heptonate 7-phosphate phosphate-lyase | DAHP => Phosphate + H+ + 5-Dehydroquinate | cytosol | 4.2.3.4, 4.6.1.3 | - | -
rxn02213: 3-Dehydroquinate hydro-lyase | 5-Dehydroquinate => H2O + 3-Dehydroshikimate | cytosol | 4.2.1.10 | - | -
rxn01740: Shikimate:NADP+ 5-oxidoreductase | NADP + Shikimate <=> NADPH + H+ + 3-Dehydroshikimate | cytosol | 1.1.1.25, 1.1.1.282 | - | -
rxn01682: (1S,2R)-1-C-(indol-3-yl)glycerol 3-phosphate | Glyceraldehyde3-phosphate + indol => Indoleglycerol phosphate | cytosol | 4.1.2.8, 4.2.1.20 | - | -
rxn01739: ATP:shikimate 3-phosphotransferase | ATP + Shikimate => ADP + 3-phosphoshikimate | cytosol | 2.7.1.71 | - | -
rxn02476: Phosphoenolpyruvate:3-phosphoshikimate | Phosphoenolpyruvate + 3-phosphoshikimate <=> Phosphate + H+ + 5-O--1-Carboxyvinyl-3-phosphoshikimate | cytosol | 2.5.1.19 | - | -
rxn01255: 5-O-(1-Carboxyvinyl)-3-phosphoshikimate phosphate-lyase | 5-O--1-Carboxyvinyl-3-phosphoshikimate => Phosphate + H+ + Chorismate | cytosol | 4.2.3.5 | - | -
rxn00726: Chorismate pyruvate-lyase (amino-accepting) | NH3 + Chorismate => H2O + Pyruvate + H+ + Anthranilate | cytosol | 4.1.3.27 | - | -
rxn00791: N-(5-Phospho-D-ribosyl)anthranilate:pyrophosphate | Anthranilate + PRPP => PPi + N-5-phosphoribosyl-anthranilate | cytosol | 2.4.2.18 | - | -
rxn02508: N-(5-Phospho-beta-D-ribosyl)anthranilate ketol-isomerase | N-5-phosphoribosyl-anthranilate <=> 1-(2-carboxyphenylamino)-1-deoxyribulose 5-phosphate | cytosol | 5.3.1.24 | - | -
rxn02507: 1-(2-Carboxyphenylamino)-1-deoxy-D-ribulose-5-phosphate | H+ + 1-(2-carboxyphenylamino)-1-deoxyribulose 5-phosphate => H2O + CO2 + Indoleglycerol phosphate | cytosol | 4.1.1.48 | - | -
rxn00727: Chorismate pyruvate-lyase (amino-accepting) | L-Glutamine + Chorismate => Pyruvate + L-Glutamate + H+ + Anthranilate | cytosol | 4.1.3.27 | - | -
rxn01256: Chorismate pyruvatemutase | Chorismate => Prephenate | cytosol | 5.4.99.5 | - | -
rxn01000: Prephenate hydro-lyase (decarboxylating) | H+ + Prephenate => H2O + CO2 + Phenylpyruvate | cytosol | 4.2.1.51, 4.2.1.91 | - | -
rxn01268: Prephenate:NAD+ oxidoreductase(decarboxylating) | NAD + Prephenate => NADH + CO2 + p-hydroxyphenylpyruvate | cytosol | 1.3.1.12, 1.3.1.43, 1.3.1.52 | - | -
rxn01269: Prephenate:NADP+ oxidoreductase(decarboxylating) | NADP + Prephenate => NADPH + CO2 + p-hydroxyphenylpyruvate | cytosol | 1.3.1.13, 1.3.1.43 | - | -